AGORA2 Bifidobacterium angulatum GT102: Peptide metabolism
Organism: Bifidobacterium angulatum GT102
18 reactions and 2 genes.

1. Hydrolysis of L-alanyl-L-aspartate (ALAASP1c), EC 3.4.11.23
   L-alanyl-L-aspartate + H2O ⇌ L-alanine + L-aspartate  (cytosol)
   Genes: Bifidobacterium_angulatum_GT102__.RAST.CDS.803 or Bifidobacterium_angulatum_GT102__.RAST.CDS.937

2. Hydrolysis of L-alanyl-L-glutamine (ALAGLN1c), EC 3.4.11.23
   L-alanyl-L-glutamine + H2O ⇌ L-alanine + L-glutamine  (cytosol)
   Genes: Bifidobacterium_angulatum_GT102__.RAST.CDS.803 or Bifidobacterium_angulatum_GT102__.RAST.CDS.937

3. Hydrolysis of L-alanyl-L-glutamate (ALAGLU1c), EC 3.4.11.23
   L-alanyl-L-glutamate + H2O ⇌ L-alanine + L-glutamate  (cytosol)
   Genes: Bifidobacterium_angulatum_GT102__.RAST.CDS.803 or Bifidobacterium_angulatum_GT102__.RAST.CDS.937

4. Hydrolysis of L-alanylglycine (ALAGLY1c), EC 3.4.11.23
   L-alanylglycine + H2O ⇌ L-alanine + Glycine  (cytosol)
   Genes: Bifidobacterium_angulatum_GT102__.RAST.CDS.803 or Bifidobacterium_angulatum_GT102__.RAST.CDS.937

5. Hydrolysis of L-alanyl-L-histidine (ALAHIS1c), EC 3.4.11.23
   L-alanyl-L-histidine + H2O ⇌ L-alanine + L-histidine  (cytosol)
   Genes: Bifidobacterium_angulatum_GT102__.RAST.CDS.803 or Bifidobacterium_angulatum_GT102__.RAST.CDS.937

6. Hydrolysis of L-alanyl-L-leucine (ALALEU1c), EC 3.4.11.23
   L-alanyl-L-leucine + H2O ⇌ L-alanine + L-leucine  (cytosol)
   Genes: Bifidobacterium_angulatum_GT102__.RAST.CDS.803 or Bifidobacterium_angulatum_GT102__.RAST.CDS.937

7. Hydrolysis of L-alanyl-L-threonine (ALATHR1c), EC 3.4.11.23
   L-alanyl-L-threonine + H2O ⇌ L-alanine + L-threonine  (cytosol)
   Genes: Bifidobacterium_angulatum_GT102__.RAST.CDS.803 or Bifidobacterium_angulatum_GT102__.RAST.CDS.937

8. Hydrolysis of L-methionyl-L-alanine (METALA1c), EC 3.4.11.23
   H2O + L-methionyl-L-alanine ⇌ L-alanine + L-methionine  (cytosol)
   Genes: Bifidobacterium_angulatum_GT102__.RAST.CDS.803 or Bifidobacterium_angulatum_GT102__.RAST.CDS.937

9. Hydrolysis of Glycyl-L-methionine (GLYMET1c), EC 3.4.11.23
   Glycyl-L-methionine + H2O ⇌ Glycine + L-methionine  (cytosol)
   Genes: Bifidobacterium_angulatum_GT102__.RAST.CDS.803 or Bifidobacterium_angulatum_GT102__.RAST.CDS.937

10. Hydrolysis of Glycyl-L-asparagine (GLYASN1c), EC 3.4.11.23
   Glycyl-L-asparagine + H2O ⇌ L-asparagine + Glycine  (cytosol)
   Genes: Bifidobacterium_angulatum_GT102__.RAST.CDS.803 or Bifidobacterium_angulatum_GT102__.RAST.CDS.937

11. Hydrolysis of Glycyl-L-aspartate (GLYASP1c), EC 3.4.11.23
   Glycyl-L-aspartate + H2O ⇌ L-aspartate + Glycine  (cytosol)
   Genes: Bifidobacterium_angulatum_GT102__.RAST.CDS.803 or Bifidobacterium_angulatum_GT102__.RAST.CDS.937

12. Hydrolysis of Glycyl-L-glutamine (GLYGLN1c), EC 3.4.11.23
   Glycyl-L-glutamine + H2O ⇌ L-glutamine + Glycine  (cytosol)
   Genes: Bifidobacterium_angulatum_GT102__.RAST.CDS.803 or Bifidobacterium_angulatum_GT102__.RAST.CDS.937

13. Hydrolysis of Glycyl-L-glutamate (GLYGLU1c), EC 3.4.11.23
   Glycyl-L-glutamate + H2O ⇌ L-glutamate + Glycine  (cytosol)
   Genes: Bifidobacterium_angulatum_GT102__.RAST.CDS.803 or Bifidobacterium_angulatum_GT102__.RAST.CDS.937

14. Hydrolysis of Glycylleucine (GLYLEUHYDROc), EC 3.4.11.2
   Glycylleucine + H2O ⇌ Glycine + L-leucine  (cytosol)
   Genes: Bifidobacterium_angulatum_GT102__.RAST.CDS.803 or Bifidobacterium_angulatum_GT102__.RAST.CDS.937

15. Hydrolysis of Glycylphenylalanine (GLYPHEHYc), EC 3.4.11.2
   Glycylphenylalanine + H2O ⇌ Glycine + L-phenylalanine  (cytosol)
   Genes: Bifidobacterium_angulatum_GT102__.RAST.CDS.803 or Bifidobacterium_angulatum_GT102__.RAST.CDS.937

16. Hydrolysis of Prolylglycine (GLYPROPRO1c), EC 3.4.13.18
   Glycylproline + H2O ⇌ Glycine + L-proline  (cytosol)
   Genes: Bifidobacterium_angulatum_GT102__.RAST.CDS.803 or Bifidobacterium_angulatum_GT102__.RAST.CDS.937

17. Hydrolysis of Glycyl-L-tyrosine (GLYTYR1c), EC 3.4.11.23
   Glycyl-L-tyrosine + H2O ⇌ Glycine + L-tyrosine  (cytosol)
   Genes: Bifidobacterium_angulatum_GT102__.RAST.CDS.803 or Bifidobacterium_angulatum_GT102__.RAST.CDS.937

18. Gly-Cys aminopeptidase (AMPTASEGC)
   Gly-Cys + H2O → L-cysteine + Glycine  (cytosol)
   Genes: Bifidobacterium_angulatum_GT102__.RAST.CDS.803 or Bifidobacterium_angulatum_GT102__.RAST.CDS.937